Glycogen biosynthesis in Pseudoalteromonas ulvae

Class: Glycan biosynthesis. Proteins placed by automatic annotation (unreviewed entries).

Member: glucose-1-phosphate adenylyltransferase (EC 2.7.7.27). Genes: glgC (B1199_07390, A0A244CRB3)
  alpha-D-glucose 1-phosphate + ATP + H(+) = ADP-alpha-D-glucose + diphosphate [RHEA:12120]
